A KEGG organism pathway
Organism: Stutzerimonas balearica (Prokaryotes > Bacteria > other Gammaproteobacteria > Stutzerimonas)
Derived from the reference map by orthology, which does not show that the pathway is active here.

Reactions
* 5-Oxopentanoate <=> Glutarate. 5-Oxopentanoate + NAD+ + H2O <=> Glutarate + NADH + H+ (R02401, EC 1.2.1.20). Catalysed by succinate-semialdehyde dehydrogenase / glutarate-semialdehyde dehydrogenase: gabD (CL52_00825).
* Glutarate => Glutaryl-CoA. Glutarate + Succinyl-CoA <=> Glutaryl-CoA + Succinate (R13035, EC 2.8.3.-). Catalysed by glutaryl-CoA transferase: CL52_02050.
* Glutaryl-CoA => Crotonoyl-CoA. Glutaryl-CoA + Electron-transferring flavoprotein <=> Crotonoyl-CoA + Reduced electron-transferring flavoprotein + CO2 (R02488, EC 1.3.8.6). Catalysed by glutaryl-CoA dehydrogenase: CL52_02045.
* Crotonoyl-CoA => (S)-3-Hydroxybutanoyl-CoA. (S)-3-Hydroxybutanoyl-CoA <=> Crotonoyl-CoA + H2O (R03026, EC 4.2.1.17). Catalysed by enoyl-CoA hydratase: CL52_10055; 3-hydroxyacyl-CoA dehydrogenase / enoyl-CoA hydratase / 3-hydroxybutyryl-CoA epimerase / enoyl-CoA isomerase: fadB (CL52_08760), fadB (CL52_12030).
* (S)-3-Hydroxybutanoyl-CoA <=> Acetoacetyl-CoA. (S)-3-Hydroxybutanoyl-CoA + NAD+ <=> Acetoacetyl-CoA + NADH + H+ (R01975, EC 1.1.1.35). Catalysed by 3-hydroxyacyl-CoA dehydrogenase / enoyl-CoA hydratase / 3-hydroxybutyryl-CoA epimerase / enoyl-CoA isomerase: fadB.
* Acetoacetyl-CoA => Acetyl-CoA. 2 Acetyl-CoA <=> CoA + Acetoacetyl-CoA (R00238, EC 2.3.1.9). Catalysed by acetyl-CoA C-acetyltransferase: CL52_04915, CL52_10100, CL52_08755.
* [Dihydrolipoyllysine-residue succinyltransferase] S-glutaryldihydrolipoyllysine => Glutaryl-CoA. Glutaryl-CoA + Enzyme N6-(dihydrolipoyl)lysine <=> CoA + [Dihydrolipoyllysine-residue succinyltransferase] S-glutaryldihydrolipoyllysine (R02571, EC 2.3.1.61). Catalysed by 2-oxoglutarate dehydrogenase E2 component (dihydrolipoamide succinyltransferase): CL52_08285.
* Enzyme N6-(dihydrolipoyl)lysine => Enzyme N6-(lipoyl)lysine. Enzyme N6-(dihydrolipoyl)lysine + NAD+ <=> Enzyme N6-(lipoyl)lysine + NADH + H+ (R07618, EC 1.8.1.4). Catalysed by dihydrolipoyl dehydrogenase: CL52_08290.

Compounds on the reference map, across all species
Acetyl-CoA; 2-Oxoglutarate; Glycine; Succinate; L-Lysine; Thiamin diphosphate; Butanoyl-CoA; Acetoacetate; 2-Oxoadipate; Acetoacetyl-CoA; L-Pipecolate; 5-Aminopentanoate; N6-(L-1,3-Dicarboxypropyl)-L-lysine; (S)-2,3,4,5-Tetrahydropyridine-2-carboxylate; Carnitine; Glutarate; Glutaryl-CoA; D-Lysine; Crotonoyl-CoA; L-2-Aminoadipate; 5-Aminopentanamide; (R)-2-Hydroxyglutarate; (3S)-3,6-Diaminohexanoate; (S)-3-Hydroxybutanoyl-CoA; 4-Trimethylammoniobutanal; 4-Trimethylammoniobutanoate; (3S,5S)-3,5-Diaminohexanoate; Procollagen 5-hydroxy-L-lysine; (3S)-3-Hydroxy-N6,N6,N6-trimethyl-L-lysine; Cadaverine; Protein lysine; N6-Acetyl-L-lysine; 5-Acetamidopentanoate; (S)-2-Hydroxyglutarate; 6-Amino-2-oxohexanoate; 5-Oxopentanoate; 5-Phosphooxy-L-lysine; (S)-5-Amino-3-oxohexanoic acid; N6,N6,N6-Trimethyl-L-lysine; D-Lysopine; L-2-Aminoadipate 6-semialdehyde; Delta1-Piperideine-2-carboxylate; 5-(D-Galactosyloxy)-L-lysine-procollagen; (2R,5S)-2,5-Diaminohexanoate; L-3-Aminobutyryl-CoA; Protein N6-methyl-L-lysine; Protein N6,N6-dimethyl-L-lysine; Protein N6,N6,N6-trimethyl-L-lysine; 6-Acetamido-2-oxohexanoate; 2-Amino-5-oxohexanoate; [Dihydrolipoyllysine-residue succinyltransferase] S-glutaryldihydrolipoyllysine; 5-Aminopentanal; Enzyme N6-(lipoyl)lysine; Enzyme N6-(dihydrolipoyl)lysine; L-Hydroxylysine; 4-Carboxy-1-hydroxybutyryl-ThPP

This pathway is Lysine degradation - Stutzerimonas balearica.
KEGG pathway pbm00310
Class: Metabolism > Amino acid metabolism

Related pathways
* Citrate cycle (TCA cycle); Lysine biosynthesis; Biotin metabolism
